Organism: Capsicum annuum
Source: MapMan bin assignment (PLAZA 5.0)

SKP1-CUL1-FBX (SCF) E3 ligase (176):
CAN.G10.6, CAN.G1005.3, CAN.G1018.13, CAN.G103.2, CAN.G1034.48, CAN.G1039.14, CAN.G1039.2, CAN.G1068.1, CAN.G1096.1, CAN.G1098.3, CAN.G1121.1, CAN.G1121.3, CAN.G1121.7, CAN.G1121.8, CAN.G1134.16, CAN.G1155.4, CAN.G118.13, CAN.G1181.14, CAN.G1209.30, CAN.G1256.12, CAN.G1259.1, CAN.G1261.6, CAN.G1273.38, CAN.G1297.7, CAN.G132.14,
CAN.G132.15, CAN.G1358.15, CAN.G136.20, CAN.G1375.11, CAN.G1437.10, CAN.G1492.10, CAN.G1492.11, CAN.G1540.1, CAN.G1565.8, CAN.G1577.14, CAN.G1579.16, CAN.G1597.2, CAN.G160.47, CAN.G1607.2, CAN.G162.144, CAN.G162.146, CAN.G162.155, CAN.G1652.19, CAN.G1655.4, CAN.G1655.5, CAN.G1661.14, CAN.G1682.17, CAN.G1777.4, CAN.G17857.1, CAN.G1799.4,
CAN.G1799.7, CAN.G181.19, CAN.G1812.3, CAN.G183.21, CAN.G184.10, CAN.G184.11, CAN.G185.19, CAN.G185.24, CAN.G187.10, CAN.G1904.1, CAN.G1904.4, CAN.G193.14, CAN.G2.26, CAN.G205.4, CAN.G206.201, CAN.G206.218, CAN.G2075.9, CAN.G2177.13, CAN.G2177.14, CAN.G22.40, CAN.G222.162, CAN.G2331.2, CAN.G248.50, CAN.G2485.2, CAN.G256.20,
CAN.G263.4, CAN.G27.30, CAN.G2702.1, CAN.G279.27, CAN.G289.27, CAN.G291.3, CAN.G3054.2, CAN.G308.13, CAN.G321.47, CAN.G321.65, CAN.G354.49, CAN.G370.17, CAN.G370.40, CAN.G375.46, CAN.G379.24, CAN.G394.101, CAN.G396.10, CAN.G397.11, CAN.G397.56, CAN.G402.3, CAN.G410.27, CAN.G424.14, CAN.G45.10, CAN.G459.18, CAN.G459.43,
CAN.G459.44, CAN.G46.5, CAN.G468.7, CAN.G4685.1, CAN.G476.5, CAN.G4837.1, CAN.G484.1, CAN.G484.34, CAN.G484.72, CAN.G497.49, CAN.G500.22, CAN.G500.24, CAN.G500.25, CAN.G500.27, CAN.G500.29, CAN.G500.30, CAN.G500.31, CAN.G500.44, CAN.G523.32, CAN.G527.3, CAN.G556.9, CAN.G567.11, CAN.G567.12, CAN.G567.38, CAN.G567.40,
CAN.G567.54, CAN.G575.102, CAN.G575.120, CAN.G575.75, CAN.G58.20, CAN.G58.4, CAN.G58.47, CAN.G583.10, CAN.G588.111, CAN.G588.85, CAN.G615.9, CAN.G623.46, CAN.G623.83, CAN.G623.87, CAN.G623.89, CAN.G623.93, CAN.G623.97, CAN.G623.99, CAN.G628.50, CAN.G628.51, CAN.G676.19, CAN.G702.35, CAN.G713.4, CAN.G739.2, CAN.G749.39,
CAN.G78.147, CAN.G78.56, CAN.G785.4, CAN.G790.17, CAN.G809.67, CAN.G816.13, CAN.G82.10, CAN.G855.55, CAN.G862.52, CAN.G884.8, CAN.G905.38, CAN.G911.43, CAN.G926.4, CAN.G926.5, CAN.G943.10, CAN.G943.12, CAN.G943.15, CAN.G943.17, CAN.G943.7, CAN.G947.4, CAN.G949.1, CAN.G949.5, CAN.G949.9, CAN.G955.3, CAN.G960.62,
CAN.G998.19

CUL3-BTB E3 ligase (36):
CAN.G1075.17, CAN.G1075.25, CAN.G1075.27, CAN.G1099.9, CAN.G1102.2, CAN.G1184.7, CAN.G1209.31, CAN.G1272.2, CAN.G1290.2, CAN.G1351.2, CAN.G1679.6, CAN.G176.9, CAN.G1861.3, CAN.G2.27, CAN.G203.31, CAN.G203.32, CAN.G206.144, CAN.G215.13, CAN.G22.46, CAN.G280.9, CAN.G314.6, CAN.G472.54, CAN.G5.42, CAN.G504.93, CAN.G522.3,
CAN.G523.30, CAN.G532.60, CAN.G606.50, CAN.G623.51, CAN.G651.14, CAN.G771.31, CAN.G778.4, CAN.G78.151, CAN.G868.12, CAN.G993.14, CAN.G993.15

CUL4-DDB1 E3 ligase (7):
CAN.G1126.16, CAN.G39.2, CAN.G158.21, CAN.G40.1, CAN.G371.123, CAN.G1660.1, CAN.G1437.4

MapMan bin: Protein homeostasis > ubiquitin-proteasome system > ubiquitin-fold protein conjugation > Cullin-based ubiquitylation complexes
Identifier: 19.2.2.8
Parent bin: Protein homeostasis > ubiquitin-proteasome system > ubiquitin-fold protein conjugation
Child terms with annotated genes: Protein homeostasis > ubiquitin-proteasome system > ubiquitin-fold protein conjugation > Cullin-based ubiquitylation complexes > SKP1-CUL1-FBX (SCF) E3 ubiquitin ligase complexes (176); Protein homeostasis > ubiquitin-proteasome system > ubiquitin-fold protein conjugation > Cullin-based ubiquitylation complexes > CUL3-BTB E3 ubiquitin ligase complexes (36); Protein homeostasis > ubiquitin-proteasome system > ubiquitin-fold protein conjugation > Cullin-based ubiquitylation complexes > CUL4-DDB1 E3 ubiquitin ligase complexes (7)
